A KEGG organism pathway
Organism: Scheffersomyces stipitis (Eukaryotes > Fungi > Ascomycetes > Pichiomycetes)
Projected from a reference pathway through KEGG orthologs, so not all of it need apply to this organism.

Reaction sequence 1 (genes listed for only part of it)
Step 1: 4-Hydroxybenzoate + all-trans-Polyprenyl diphosphate => 4-Hydroxy-3-polyprenylbenzoate. all-trans-Polyprenyl diphosphate + 4-Hydroxybenzoate <=> 4-Hydroxy-3-polyprenylbenzoate + Diphosphate (R05000, EC 2.5.1.39). Catalysed by 4-hydroxybenzoate polyprenyltransferase: COQ2 (PICST_87025).
Step 2: 4-Hydroxy-3-polyprenylbenzoate => 3,4-Dihydroxy-5-polyprenylbenzoate. 4-Hydroxy-3-polyprenylbenzoate + 2 Reduced [2Fe-2S] ferredoxin + Oxygen + 2 H+ <=> 3,4-Dihydroxy-5-polyprenylbenzoate + 2 Oxidized [2Fe-2S] ferredoxin + H2O (R08770, EC 1.14.15.45). Catalysed by 4-hydroxy-3-polyprenylbenzoate 5-hydroxylase / 2-methoxy-6-polyprenylphenol 4-hydroxylase: COQ6 (PICST_32861).
Step 3: 3,4-Dihydroxy-5-polyprenylbenzoate => 3-Methoxy-4-hydroxy-5-polyprenylbenzoate. 3,4-Dihydroxy-5-polyprenylbenzoate + S-Adenosyl-L-methionine <=> 3-Methoxy-4-hydroxy-5-polyprenylbenzoate + S-Adenosyl-L-homocysteine (R08771, EC 2.1.1.114). Catalysed by polyprenyldihydroxybenzoate methyltransferase / 3-demethylubiquinol 3-O-methyltransferase: COQ3 (PICST_31991).
Step 4: 3-Methoxy-4-hydroxy-5-polyprenylbenzoate => 2-Polyprenyl-6-methoxyphenol. 3-Methoxy-4-hydroxy-5-polyprenylbenzoate <=> 2-Polyprenyl-6-methoxyphenol + CO2 (R08772, EC 4.1.1.130). Catalysed by 4-hydroxy-3-methoxy-5-polyprenylbenzoate decarboxylase: PICST_90569.
Step 5: 2-Polyprenyl-6-methoxyphenol => 2-Methoxy-6-all-trans-polyprenyl-1,4-benzoquinol. 2-Polyprenyl-6-methoxyphenol + 2 Reduced [2Fe-2S] ferredoxin + Oxygen + 2 H+ <=> 2-Methoxy-6-all-trans-polyprenyl-1,4-benzoquinol + 2 Oxidized [2Fe-2S] ferredoxin + H2O (R13426, EC 1.14.15.46). Catalysed by 4-hydroxy-3-polyprenylbenzoate 5-hydroxylase / 2-methoxy-6-polyprenylphenol 4-hydroxylase: COQ6.
Step 6: 2-Methoxy-6-all-trans-polyprenyl-1,4-benzoquinol => 5-Methoxy-2-methyl-3-(all-trans-polyprenyl)benzene-1,4-diol. S-Adenosyl-L-methionine + 2-Methoxy-6-all-trans-polyprenyl-1,4-benzoquinol <=> S-Adenosyl-L-homocysteine + 5-Methoxy-2-methyl-3-(all-trans-polyprenyl)benzene-1,4-diol (R09737, EC 2.1.1.201). Catalysed by 2-methoxy-6-polyprenyl-1,4-benzoquinol methylase: COQ5 (PICST_71892).
Step 7: 5-Methoxy-2-methyl-3-(all-trans-polyprenyl)benzene-1,4-diol <=> 2-Polyprenyl-3-methyl-6-methoxy-1,4-benzoquinone. Reaction R13456. No gene is listed for this step.
Step 8: 2-Polyprenyl-3-methyl-6-methoxy-1,4-benzoquinone => 2-Polyprenyl-3-methyl-5-hydroxy-6-methoxy-1,4-benzoquinone. 2-Polyprenyl-3-methyl-6-methoxy-1,4-benzoquinone + NADH + Oxygen <=> 2-Polyprenyl-3-methyl-5-hydroxy-6-methoxy-1,4-benzoquinone + NAD+ + H2O (R13408, EC 1.14.13.253). Catalysed by 3-demethoxyubiquinone 3-hydroxylase (NADH): CAT5 (PICST_73817).
Step 9: 2-Polyprenyl-3-methyl-5-hydroxy-6-methoxy-1,4-benzoquinone <=> Ubiquinone. 2-Polyprenyl-3-methyl-5-hydroxy-6-methoxy-1,4-benzoquinone + S-Adenosyl-L-methionine <=> Ubiquinone + S-Adenosyl-L-homocysteine (R08781, EC 2.1.1.64). Catalysed by polyprenyldihydroxybenzoate methyltransferase / 3-demethylubiquinol 3-O-methyltransferase: COQ3.

Further reactions
  5-Methoxy-2-methyl-3-(all-trans-polyprenyl)benzene-1,4-diol => 3-Demethylubiquinol. 5-Methoxy-2-methyl-3-(all-trans-polyprenyl)benzene-1,4-diol + Reduced acceptor + Oxygen <=> 3-Demethylubiquinol + Acceptor + H2O (R12067, EC 1.14.99.60). Catalysed by 3-demethoxyubiquinol 3-hydroxylase: CAT5.
  Phylloquinone => Phylloquinol. Phylloquinone + NADH + H+ <=> Phylloquinol + NAD+ (R03816, EC 1.6.5.2). Catalysed by NAD(P)H dehydrogenase (quinone): PICST_31495, PICST_44845, PICST_79909, PICST_85539.
  Links 2-Polyprenyl-3-methyl-6-methoxy-1,4-benzoquinone and 2-Polyprenyl-3-methyl-5-hydroxy-6-methoxy-1,4-benzoquinone. 2-Polyprenyl-3-methyl-6-methoxy-1,4-benzoquinone + Reduced acceptor + Oxygen <=> 2-Polyprenyl-3-methyl-5-hydroxy-6-methoxy-1,4-benzoquinone + Acceptor + H2O (R08775, EC 1.14.13.-). Catalysed by 3-demethoxyubiquinol 3-hydroxylase: CAT5.
  Menaquinone => Menaquinol. Menaquinone + H+ + NADH <=> Menaquinol + NAD+ (R02964, EC 1.6.5.2). Catalysed by NAD(P)H dehydrogenase (quinone): PICST_31495, PICST_44845, PICST_79909, PICST_85539.
  L-Tyrosine => 3-(4-Hydroxyphenyl)pyruvate. L-Tyrosine + 2-Oxoglutarate <=> 3-(4-Hydroxyphenyl)pyruvate + L-Glutamate (R00734, EC 2.6.1.5, 2.6.1.57). Catalysed by aromatic amino acid aminotransferase I / 2-aminoadipate transaminase: ARO8 (PICST_66767).
  3-(4-Hydroxyphenyl)pyruvate => Homogentisate. 3-(4-Hydroxyphenyl)pyruvate + Oxygen <=> Homogentisate + CO2 (R02521, EC 1.13.11.27). Catalysed by 4-hydroxyphenylpyruvate dioxygenase: HPD1 (PICST_46345).
  2-Hexaprenyl-3-methyl-5-hydroxy-6-methoxy-1,4-benzoquinone => Ubiquinone. 2-Hexaprenyl-3-methyl-5-hydroxy-6-methoxy-1,4-benzoquinone + S-Adenosyl-L-methionine <=> Ubiquinone-6 + S-Adenosyl-L-homocysteine (R02175, EC 2.1.1.64). Catalysed by polyprenyldihydroxybenzoate methyltransferase / 3-demethylubiquinol 3-O-methyltransferase: COQ3.
  S-Adenosyl-L-methionine + 3-Demethylubiquinone-9 <=> S-Adenosyl-L-homocysteine + Ubiquinone-9 (R07235, EC 2.1.1.64). Catalysed by polyprenyldihydroxybenzoate methyltransferase / 3-demethylubiquinol 3-O-methyltransferase: COQ3.
  2-Polyprenyl-6-methoxyphenol + Oxygen <=> 2-Polyprenyl-6-methoxy-1,4-benzoquinone + H2O (R08773, EC 1.14.13.-). Catalysed by 4-hydroxy-3-polyprenylbenzoate 5-hydroxylase / 2-methoxy-6-polyprenylphenol 4-hydroxylase: COQ6.
  2-Polyprenyl-6-methoxy-1,4-benzoquinone + S-Adenosyl-L-methionine <=> 2-Polyprenyl-3-methyl-6-methoxy-1,4-benzoquinone + S-Adenosyl-L-homocysteine (R08774). Catalysed by 2-methoxy-6-polyprenyl-1,4-benzoquinol methylase: COQ5.

The pathway described above: Ubiquinone and other terpenoid-quinone biosynthesis - Scheffersomyces stipitis
KEGG pathway pic00130
Class: Metabolism > Metabolism of cofactors and vitamins

Ubiquinone (UQ), also called coenzyme Q, and plastoquinone (PQ) are electron carriers in oxidative phosphorylation and photosynthesis, respectively. The quinoid nucleus of ubiquinone is derived from the shikimate pathway; 4-hydroxybenzoate is directly formed from chorismate in bacteria, while it can be formed from either chorismate or tyrosine in yeast. The following biosynthesis of terpenoid moiety involves reactions of prenylation, decarboxylation, and three hydroxylations alternating with three methylations. The order of these reactions are somewhat different between bacteria and yeast. Phylloquinone (vitamin K1), menaquinone (vitamin K2), and tocopherol (vitamin E) are fat-soluble vitamins. Phylloquinone is a compound present in all photosynthetic plants serving as a cofactor for photosystem I-mediated electron transport. Menaquinone is an obligatory component of the electron-transfer pathway in bacteria.

Modules complete in this genome
  Ubiquinone biosynthesis, eukaryotes, 4-hydroxybenzoate + polyprenyl-PP => ubiquinone (M00128)
